Carbohydrate-active enzymes of one genome, by CAZy family (locus or protein name [GenBank protein]).
Glycoside Hydrolases (GH) in 51 proteins; GlycosylTransferases (GT) in 53 proteins; Polysaccharide Lyases (PL) in 9 proteins; Carbohydrate Esterases (CE) in 2 proteins; Carbohydrate-Binding Modules (CBM) in 8 proteins

GH1
  Atro_25970 [BHQ80208.1]
GH3
  Atro_14370 (NagZ) [BHQ79048.1]
GH5
  Atro_21350 [BHQ79746.1]
GH13
  Atro_04130 (fragment) [BHQ78024.1]
  Atro_25640 [BHQ80175.1]
  Atro_04440 (fragment) [BHQ78055.1]
  Atro_04450 (fragment) [BHQ78056.1]
  Atro_04140 (TreS) [BHQ78025.1]
  Atro_04420 [BHQ78053.1]
  Atro_28930 [BHQ80504.1]
GH15
  Atro_06580 [BHQ78269.1]
GH17
  Atro_41110 [BHQ81722.1]
GH17+GT2
  Atro_38960 (NdvB) [BHQ81507.1]
GH23
  Atro_33030 [BHQ80914.1]
  Atro_38400 (MltF) [BHQ81451.1]
  Atro_14660 (SlT) [BHQ79077.1]
  Atro_03570 [BHQ77968.1]
  Atro_40580 [BHQ81669.1]
  Atro_01390 (fragment) [BHQ77750.1]
GH23+CBM50
  Atro_08130 [BHQ78424.1]
GH32
  Atro_04650 (Levb_1) [BHQ78076.1]
  Atro_28800 [BHQ80491.1]
  Atro_04670 (Levb_2) [BHQ78078.1]
GH32+CBM38+GH32
  Atro_02690 [BHQ77880.1]
GH39
  Atro_08940 [BHQ78505.1]
GH50
  Atro_43200 (fragment) [BHQ81931.1]
  Atro_43190 (fragment) [BHQ81930.1]
GH68
  Atro_04810 [BHQ78092.1]
GH73
  Atro_07630 (FlgJ) [BHQ78374.1]
GH77
  Atro_04430 (MalQ) [BHQ78054.1]
GH97
  Atro_28840 [BHQ80495.1]
GH103
  Atro_20240 (MltB) [BHQ79635.1]
  Atro_20180 [BHQ79629.1]
GH104
  Atro_27030 [BHQ80314.1]
  Atro_44960 [BHQ82107.1]
  Atro_49480 [BHQ82558.1]
  Atro_10130 [BHQ78624.1]
  Atro_00080 [BHQ77619.1]
GH176
  Atro_12180 [BHQ78829.1]
GH186
  Atro_34940 [BHQ81105.1]
GHnc
  Atro_13950 (MltG) [BHQ79006.1]
  Atro_16210 [BHQ79232.1]
  Atro_28950 (fragment) [BHQ80506.1]
  Atro_47980 [BHQ82409.1]
  Atro_20230 (RlpA) [BHQ79634.1]
  Atro_28940 (fragment) [BHQ80505.1]
GHnc+GH13
  Atro_04120 (fragment) [BHQ78023.1]
GT1
  Atro_42970 (fragment) [BHQ81908.1]
  Atro_42980 (fragment) [BHQ81909.1]
GT2
  Atro_12740 [BHQ78885.1]
  Atro_11570 [BHQ78768.1]
  Atro_22830 [BHQ79894.1]
  Atro_18490 (Alg8) [BHQ79460.1]
  Atro_34980 (Mdoh_2) [BHQ81109.1]
  Atro_34950 (Mdoh_1) [BHQ81106.1]
  Atro_11740 [BHQ78785.1]
  Atro_08540 [BHQ78465.1]
  Atro_08560 [BHQ78467.1]
  Atro_22820 [BHQ79893.1]
  Atro_08700 [BHQ78481.1]
  Atro_08520 [BHQ78463.1]
GT4
  Atro_08590 (fragment) [BHQ78470.1]
  Atro_08850 (fragment) [BHQ78496.1]
  Atro_08630 [BHQ78474.1]
  Atro_25950 [BHQ80206.1]
  Atro_08570 [BHQ78468.1]
  Atro_11500 (fragment) [BHQ78761.1]
  Atro_07970 [BHQ78408.1]
  Atro_10440 [BHQ78655.1]
  Atro_22800 (fragment) [BHQ79891.1]
  Atro_12170 [BHQ78828.1]
  Atro_08900 [BHQ78501.1]
  Atro_08610 (fragment) [BHQ78472.1]
  Atro_19260 (fragment) [BHQ79537.1]
  Atro_08580 (fragment) [BHQ78469.1]
  Atro_12820 [BHQ78893.1]
  Atro_35540 [BHQ81165.1]
  Atro_08820 (fragment) [BHQ78493.1]
GT5
  Atro_04470 (GlgA) [BHQ78058.1]
GT8
  Atro_35610 (WaaO) [BHQ81172.1]
GT9
  Atro_35520 (WaaF) [BHQ81163.1]
  Atro_35530 (WaaC) [BHQ81164.1]
GT19
  Atro_39260 (LpxB) [BHQ81537.1]
GT20
  Atro_41440 (GgpS) [BHQ81755.1]
  Atro_37330 (OtsA) [BHQ81344.1]
GT28
  Atro_15510 (MurG) [BHQ79162.1]
GT30
  Atro_35740 (WaaA) [BHQ81185.1]
GT35
  Atro_34810 [BHQ81092.1]
GT51
  Atro_25150 (MtgA) [BHQ80126.1]
  Atro_37150 (MrcB) [BHQ81326.1]
  Atro_35160 [BHQ81127.1]
GT104
  Atro_13630 (EarP) [BHQ78974.1]
GT116
  Atro_08550 (fragment) [BHQ78466.1]
GT119
  Atro_15520 (FtsW) [BHQ79163.1]
  Atro_20250 (RodA) [BHQ79636.1]
GTnc
  Atro_08600 [BHQ78471.1]
  Atro_12790 [BHQ78890.1]
  Atro_35600 [BHQ81171.1]
  Atro_08810 [BHQ78492.1]
PL5
  Atro_18570 (fragment) [BHQ79468.1]
  Atro_18580 (fragment) [BHQ79469.1]
PL7
  Atro_09890 [BHQ78600.1]
  Atro_49470 (fragment) [BHQ82557.1]
  Atro_44950 [BHQ82106.1]
  Atro_30730 [BHQ80684.1]
  Atro_00070 [BHQ77618.1]
PL17
  Atro_33640 (fragment) [BHQ80975.1]
  Atro_33650 (fragment) [BHQ80976.1]
CE4
  Atro_00660 (PuuE) [BHQ77677.1]
CE11
  Atro_15450 (LpxC) [BHQ79156.1]
CBM48+GH13
  Atro_04150 (GlgB) [BHQ78026.1]
  Atro_04460 (fragment) [BHQ78057.1]
  Atro_04400 (GlgX) [BHQ78051.1]
CBM50
  Atro_20970 (fragment) [BHQ79708.1]
  Atro_28040 [BHQ80415.1]
  Atro_39430 [BHQ81554.1]

This is Azotobacter tropicalis KBS.